Metabolic network rhea_SYNY3 of Synechocystis sp. (strain ATCC 27184 / PCC 6803 / Kazusa): one group of reactions.

- 2-succinyl-5-enolpyruvyl-6-hydroxy-3-cyclohexene-1-carboxylic-acid synthase: 2-oxoglutarate + H(+) + isochorismate <=> CO2 + 5-enolpyruvoyl-6-hydroxy-2-succinyl-cyclohex-3-ene-1-carboxylate [generic compartment 1]. Genes: menD
- acetolactate synthase: (2S)-2-acetolactate + CO2 <=> H(+) + 2 pyruvate [generic compartment 1]. Genes: ilvH
- transaldolase: beta-D-fructose 6-phosphate + D-erythrose 4-phosphate <=> D-glyceraldehyde 3-phosphate + D-sedoheptulose 7-phosphate [generic compartment 1]. Genes: slr1793
- 1-deoxy-D-xylulose-5-phosphate synthase: D-glyceraldehyde 3-phosphate + H(+) + pyruvate <=> CO2 + 1-deoxy-D-xylulose 5-phosphate [generic compartment 1]. Genes: dxs

Group: Transferases: transferring aldehyde or ketonic groups (EC 2.2)
